L-tryptophan degradation via kynurenine pathway in Streptomyces klenkii

Class: Amino-acid degradation. Proteins placed by automatic annotation (unreviewed entries).

Sub-pathway: L-kynurenine from L-tryptophan
Step 1 of 2: tryptophan 2,3-dioxygenase (EC 1.13.11.11). Genes: kynA (D7231_10240, A0A3B0BPL5)
  L-tryptophan + O2 = N-formyl-L-kynurenine [RHEA:24536]
